# Ubiquinone and other terpenoid-quinone biosynthesis - Aquaspirillum sp. LM1
KEGG pathway aql00130
Organism: Aquaspirillum sp. LM1 (Prokaryotes > Bacteria > Betaproteobacteria > Aquaspirillum)
Genes are placed on KEGG's reference pathway by orthology. The organism may not use every step.
Only part of this genome's gene assignments is listed here.
Class: Metabolism > Metabolism of cofactors and vitamins

Ubiquinone biosynthesis, prokaryotes, chorismate (+ polyprenyl-PP) => ubiquinol (module M00117, complete in this genome)
(1) Chorismate <=> 4-Hydroxybenzoate. 4-Hydroxybenzoate + Pyruvate <=> Chorismate (R01302, EC 4.1.3.40). Catalysed by chorismate lyase: BXU06_09135.
(2) 4-Hydroxybenzoate + all-trans-Polyprenyl diphosphate => 4-Hydroxy-3-polyprenylbenzoate. all-trans-Polyprenyl diphosphate + 4-Hydroxybenzoate <=> 4-Hydroxy-3-polyprenylbenzoate + Diphosphate (R05000, EC 2.5.1.39). Catalysed by 4-hydroxybenzoate polyprenyltransferase: BXU06_09140.
(3) 4-Hydroxy-3-polyprenylbenzoate => 2-Polyprenylphenol. 2-Polyprenylphenol + CO2 <=> 4-Hydroxy-3-polyprenylbenzoate (R04985, EC 4.1.1.98). Catalysed by 4-hydroxy-3-polyprenylbenzoate decarboxylase: BXU06_17185; flavin prenyltransferase: BXU06_01685.
(4) 2-Polyprenylphenol => 2-Polyprenyl-6-hydroxyphenol. 2-Polyprenylphenol + NADPH + H+ + Oxygen <=> 2-Polyprenyl-6-hydroxyphenol + NADP+ + H2O (R08768, EC 1.14.13.240). Catalysed by 2-polyprenylphenol 6-hydroxylase: BXU06_10200.
(5) 2-Polyprenyl-6-hydroxyphenol => 2-Polyprenyl-6-methoxyphenol. 2-Polyprenyl-6-hydroxyphenol + S-Adenosyl-L-methionine <=> 2-Polyprenyl-6-methoxyphenol + S-Adenosyl-L-homocysteine (R08769, EC 2.1.1.222). Catalysed by 2-polyprenyl-6-hydroxyphenyl methylase / 3-demethylubiquinone-9 3-methyltransferase: BXU06_07480.
(6) 2-Polyprenyl-6-methoxyphenol => 2-Methoxy-6-all-trans-polyprenyl-1,4-benzoquinol. Reaction R12658.
(7) 2-Methoxy-6-all-trans-polyprenyl-1,4-benzoquinol => 5-Methoxy-2-methyl-3-(all-trans-polyprenyl)benzene-1,4-diol. S-Adenosyl-L-methionine + 2-Methoxy-6-all-trans-polyprenyl-1,4-benzoquinol <=> S-Adenosyl-L-homocysteine + 5-Methoxy-2-methyl-3-(all-trans-polyprenyl)benzene-1,4-diol (R09737, EC 2.1.1.201). Catalysed by demethylmenaquinone methyltransferase / 2-methoxy-6-polyprenyl-1,4-benzoquinol methylase: BXU06_12480.
(8) 5-Methoxy-2-methyl-3-(all-trans-polyprenyl)benzene-1,4-diol => 3-Demethylubiquinol. 5-Methoxy-2-methyl-3-(all-trans-polyprenyl)benzene-1,4-diol + Reduced acceptor + Oxygen <=> 3-Demethylubiquinol + Acceptor + H2O (R12067, EC 1.14.99.60). Catalysed by 3-demethoxyubiquinol 3-hydroxylase: BXU06_11230.
(9) 3-Demethylubiquinol => Ubiquinol. S-Adenosyl-L-methionine + 3-Demethylubiquinol <=> S-Adenosyl-L-homocysteine + Ubiquinol (R12657, EC 2.1.1.64). Catalysed by 2-polyprenyl-6-hydroxyphenyl methylase / 3-demethylubiquinone-9 3-methyltransferase: BXU06_07480.

Ubiquinone biosynthesis, O2-independent, prokaryotes, chorismate (+ polyprenyl-PP) => ubiquinol (module M00989, partly present)
(1) Chorismate <=> 4-Hydroxybenzoate. Reaction R01302 (BXU06_09135), as in step 1 of module M00117.
(2) 4-Hydroxybenzoate + all-trans-Polyprenyl diphosphate => 4-Hydroxy-3-polyprenylbenzoate. Reaction R05000 (BXU06_09140), as in step 2 of module M00117.
(3) 4-Hydroxy-3-polyprenylbenzoate => 2-Polyprenylphenol. Reaction R04985 (BXU06_17185, BXU06_01685), as in step 3 of module M00117.
(4) 2-Polyprenylphenol => 2-Polyprenyl-6-hydroxyphenol. 2-Polyprenylphenol + Prephenate + Acceptor <=> 2-Polyprenyl-6-hydroxyphenol + Phenylpyruvate + CO2 + Reduced acceptor (R13439, EC 1.97.1.15). Catalysed by 2-(all-trans-polyprenyl)phenol 6-hydroxylase (prephenate) UbiU: BXU06_02490; 2-(all-trans-polyprenyl)phenol 6-hydroxylase (prephenate) UbiV: BXU06_02495.
(5) 2-Polyprenyl-6-hydroxyphenol => 2-Polyprenyl-6-methoxyphenol. Reaction R08769 (BXU06_07480), as in step 5 of module M00117.
(6) 2-Polyprenyl-6-methoxyphenol => 2-Methoxy-6-all-trans-polyprenyl-1,4-benzoquinol. 2-Polyprenyl-6-methoxyphenol + Prephenate + Acceptor <=> 2-Methoxy-6-all-trans-polyprenyl-1,4-benzoquinol + Phenylpyruvate + CO2 + Reduced acceptor (R13440, EC 1.97.1.15). Catalysed by 2-(all-trans-polyprenyl)phenol 6-hydroxylase (prephenate) UbiU: BXU06_02490; 2-(all-trans-polyprenyl)phenol 6-hydroxylase (prephenate) UbiV: BXU06_02495.
(7) 2-Methoxy-6-all-trans-polyprenyl-1,4-benzoquinol => 5-Methoxy-2-methyl-3-(all-trans-polyprenyl)benzene-1,4-diol. Reaction R09737 (BXU06_12480), as in step 7 of module M00117.
(8) 5-Methoxy-2-methyl-3-(all-trans-polyprenyl)benzene-1,4-diol => 3-Demethylubiquinol. 5-Methoxy-2-methyl-3-(all-trans-polyprenyl)benzene-1,4-diol + Prephenate + Acceptor <=> 3-Demethylubiquinol + Phenylpyruvate + CO2 + Reduced acceptor (R13441, EC 1.97.1.15). Catalysed by 2-(all-trans-polyprenyl)phenol 6-hydroxylase (prephenate) UbiU: BXU06_02490; 2-(all-trans-polyprenyl)phenol 6-hydroxylase (prephenate) UbiV: BXU06_02495.
(9) 3-Demethylubiquinol => Ubiquinol. Reaction R12657 (BXU06_07480), as in step 9 of module M00117.

Further reactions
1,4-Dihydroxy-2-naphthoate + all-trans-Polyprenyl diphosphate => Demethylmenaquinol. all-trans-Polyprenyl diphosphate + 1,4-Dihydroxy-2-naphthoate <=> Demethylmenaquinol + Diphosphate + CO2 (R10757, EC 2.5.1.74). Catalysed by 1,4-dihydroxy-2-naphthoate polyprenyltransferase: BXU06_00735.
Demethylmenaquinol => Menaquinol. Demethylmenaquinol + S-Adenosyl-L-methionine <=> Menaquinol + S-Adenosyl-L-homocysteine (R09736, EC 2.1.1.163). Catalysed by demethylmenaquinone methyltransferase / 2-methoxy-6-polyprenyl-1,4-benzoquinol methylase: BXU06_12480.
Futalosine => Dehypoxanthine futalosine. Futalosine + H2O <=> Dehypoxanthine futalosine + Hypoxanthine (R08587, EC 3.2.2.26). Catalysed by futalosine hydrolase: BXU06_16280.
Phylloquinone => Phylloquinol. Phylloquinone + NADH + H+ <=> Phylloquinol + NAD+ (R03816, EC 1.6.5.2). Catalysed by NAD(P)H dehydrogenase (quinone): BXU06_12980, BXU06_15680.
Links 2-Polyprenyl-3-methyl-6-methoxy-1,4-benzoquinone and 2-Polyprenyl-3-methyl-5-hydroxy-6-methoxy-1,4-benzoquinone. 2-Polyprenyl-3-methyl-6-methoxy-1,4-benzoquinone + Reduced acceptor + Oxygen <=> 2-Polyprenyl-3-methyl-5-hydroxy-6-methoxy-1,4-benzoquinone + Acceptor + H2O (R08775, EC 1.14.13.-). Catalysed by 3-demethoxyubiquinol 3-hydroxylase: BXU06_11230.
Menaquinone => Menaquinol. Menaquinone + H+ + NADH <=> Menaquinol + NAD+ (R02964, EC 1.6.5.2). Catalysed by NAD(P)H dehydrogenase (quinone): BXU06_12980, BXU06_15680.
2-Polyprenyl-6-methoxy-1,4-benzoquinone + S-Adenosyl-L-methionine <=> 2-Polyprenyl-3-methyl-6-methoxy-1,4-benzoquinone + S-Adenosyl-L-homocysteine (R08774). Catalysed by demethylmenaquinone methyltransferase / 2-methoxy-6-polyprenyl-1,4-benzoquinol methylase: BXU06_12480.

Modules complete in this genome
Ubiquinone biosynthesis, prokaryotes, chorismate (+ polyprenyl-PP) => ubiquinol (M00117)
